Sulfur relay system - Caldicellulosiruptor owensensis
KEGG pathway cow04122
Organism: Caldicellulosiruptor owensensis (Prokaryotes > Bacteria > other Bacillota > Caldicellulosiruptor)
Genes are placed on KEGG's reference pathway by orthology. The organism may not use every step.
Class: Genetic Information Processing > Folding, sorting and degradation

Interactions and regulation (reference wiring, genes placed by orthology)
* Calow_1325 [iscS]/Calow_1456 [iscS] activates Calow_0670 [moeB].
* Calow_1325 [iscS]/Calow_1456 [iscS] activates Calow_1324 [thiI].
* Calow_1324 [thiI] binds Calow_0241 [thiF].
* Calow_0132 [thiS]/Calow_0238 [thiS] activates Calow_0241 [thiF].

Genes
* Calow_1325: aminotransferase class V [K04487; EC 2.8.1.7]
* Calow_1456: cysteine desulfurase NifS [K04487; EC 2.8.1.7]
* Calow_1454: tRNA (5-methylaminomethyl-2-thiouridylate)-methyltransferase [K00566; EC 2.8.1.13]
* Calow_0676: Radical SAM domain protein [K03639; EC 4.1.99.22]
* Calow_0670: UBA/THIF-type NAD/FAD binding protein [K21029; EC 2.7.7.80]
* Calow_0677: molybdenum cofactor biosynthesis protein C [K03637; EC 4.6.1.17]
* Calow_0678: molybdenum cofactor synthesis domain protein [K03831; EC 2.7.7.75]
* Calow_1324: thiamine biosynthesis/tRNA modification protein ThiI [K03151; EC 2.8.1.4]
* Calow_0132: thiamineS protein [K03154]
* Calow_0238: thiamine biosynthesis protein ThiS [K03154]
* Calow_0241: thiamine biosynthesis protein ThiF [K03148; EC 2.7.7.73]
